# Photosynthesis > photophosphorylation > chlororespiration > NADH dehydrogenase-like (NDH) complex > electron donor-binding subcomplex E > component NdhU

Organism: Citrus clementina
Source: MapMan bin assignment (PLAZA 5.0)

Genes assigned to this bin (1):
- LOC18055313 (NAD(P)H-quinone oxidoreductase subunit U, chloroplastic)

Identifier: 1.1.8.1.5.3
Parent bin: Photosynthesis > photophosphorylation > chlororespiration > NADH dehydrogenase-like (NDH) complex > electron donor-binding subcomplex E
